Transport, periplasmatic in Brevundimonas diminuta 470 4
Subsystem of AGORA2 Brevundimonas diminuta 470 4, a genome-scale metabolic model of Brevundimonas diminuta 470 4, version 2.01. It holds 211 reactions.

1. meso-2,6-Diaminoheptanedioate diffusion extracellular to periplasm (26DAP_Mtex)
   meso-2,6-Diaminoheptanedioate [extracellular space] <=> meso-2,6-Diaminoheptanedioate [periplasm]

2. M-diaminopimelic acid ABC transport, periplasmatic (DAPabcpp)
   meso-2,6-Diaminoheptanedioate [periplasm] + ATP [cytosol] + H2O [cytosol] => meso-2,6-Diaminoheptanedioate [cytosol] + ADP [cytosol] + H+ [cytosol] + phosphate [cytosol]

3. 2-Hydroxyphenylacetate diffusion extracellular to periplasm (2HYOXPLACtex)
   2-Hydroxyphenylacetate [extracellular space] <=> 2-Hydroxyphenylacetate [periplasm]

4. 2-Hydroxyphenylacetate transport in via proton symport reversible, periplasmatic (2HYOXPLACt2rpp)
   2-Hydroxyphenylacetate [periplasm] + H+ [periplasm] <=> 2-Hydroxyphenylacetate [cytosol] + H+ [cytosol]

5. L-dopa diffusion extracellular to periplasm (34DHPHEtex)
   L-dopa [extracellular space] <=> L-dopa [periplasm]

6. L-Dopa transport in via proton symport, periplasmatic (34DHPHEt2pp)
   L-dopa [periplasm] + H+ [periplasm] => L-dopa [cytosol] + H+ [cytosol]

7. 3-methyl-2-oxopentanoate diffusion extracellular to periplasm (3MOPtex)
   3-methyl-2-oxopentanoate [extracellular space] <=> 3-methyl-2-oxopentanoate [periplasm]

8. 3-Methyl-2-oxopentanoate transport via proton symport reversible, periplasmatic (3MOPt2rpp)
   3-methyl-2-oxopentanoate [periplasm] + H+ [periplasm] <=> 3-methyl-2-oxopentanoate [cytosol] + H+ [cytosol]

9. 4-Aminobenzoate diffusion extracellular to periplasm (4ABZtex)
   4-Aminobenzoate [extracellular space] <=> 4-Aminobenzoate [periplasm]

10. 4-aminobenzoic acid transport via proton symport, periplasmatic (4ABZt2pp)
   4-Aminobenzoate [periplasm] + H+ [periplasm] => 4-Aminobenzoate [cytosol] + H+ [cytosol]

11. 4-hydroxybenzoate diffusion extracellular to periplasm (4HBZtex)
   4-hydroxybenzoate [extracellular space] <=> 4-hydroxybenzoate [periplasm]

12. 4-Hydroxybenzoate transport via proton symport, periplasmatic (4HBZt2pp)
   4-hydroxybenzoate [periplasm] + H+ [periplasm] <=> 4-hydroxybenzoate [cytosol] + H+ [cytosol]

13. 5-hydroxy-L-tryptophan diffusion extracellular to periplasm (5HTRPtex)
   5-hydroxy-L-tryptophan [extracellular space] <=> 5-hydroxy-L-tryptophan [periplasm]

14. L-Dopa transport in via proton symport, periplasmatic (5HTRPt2pp)
   5-hydroxy-L-tryptophan [periplasm] + H+ [periplasm] => 5-hydroxy-L-tryptophan [cytosol] + H+ [cytosol]

15. acetate diffusion extracellular to periplasm (ACtex)
   Acetate [extracellular space] <=> Acetate [periplasm]

16. acetate transporter, periplasmatic (ACtrpp)
   Acetate [periplasm] <=> Acetate [cytosol]

17. Adenosine diffusion extracellular to periplasm (ADNtex)
   Adenosine [extracellular space] <=> Adenosine [periplasm]

18. Adenosine Transport Cnt3, periplasmatic (ADNCNT3tcpp)
   Adenosine [periplasm] + H+ [periplasm] <=> Adenosine [cytosol] + H+ [cytosol]

19. Adenosylcobalamin diffusion extracellular to periplasm (ADOCBLtex)
   Adenosylcobalamin [extracellular space] <=> Adenosylcobalamin [periplasm]

20. Adenosylcobalamin transport via ABC system, periplasmatic (ADOCBLabcpp)
   Adenosylcobalamin [periplasm] + ATP [cytosol] + H2O [cytosol] => Adenosylcobalamin [cytosol] + ADP [cytosol] + H+ [cytosol] + phosphate [cytosol]

21. L-alanyl-L-aspartate diffusion extracellular to periplasm (ALAASPtex)
   L-alanyl-L-aspartate [extracellular space] <=> L-alanyl-L-aspartate [periplasm]

22. L-alanyl-L-aspartate transport via ABC system, periplasmatic (ALAASPabcpp)
   L-alanyl-L-aspartate [periplasm] + ATP [cytosol] + H2O [cytosol] => ADP [cytosol] + L-alanyl-L-aspartate [cytosol] + H+ [cytosol] + phosphate [cytosol]

23. L-alanyl-L-glutamine diffusion extracellular to periplasm (ALAGLNtex)
   L-alanyl-L-glutamine [extracellular space] <=> L-alanyl-L-glutamine [periplasm]

24. L-alanyl-L-glutamine transport via ABC system, periplasmatic (ALAGLNabcpp)
   L-alanyl-L-glutamine [periplasm] + ATP [cytosol] + H2O [cytosol] => ADP [cytosol] + L-alanyl-L-glutamine [cytosol] + H+ [cytosol] + phosphate [cytosol]

25. L-alanyl-L-glutamate diffusion extracellular to periplasm (ALAGLUtex)
   L-alanyl-L-glutamate [extracellular space] <=> L-alanyl-L-glutamate [periplasm]

26. L-alanyl-L-glutamate transport via ABC system, periplasmatic (ALAGLUabcpp)
   L-alanyl-L-glutamate [periplasm] + ATP [cytosol] + H2O [cytosol] => ADP [cytosol] + L-alanyl-L-glutamate [cytosol] + H+ [cytosol] + phosphate [cytosol]

27. L-alanylglycine diffusion extracellular to periplasm (ALAGLYtex)
   L-alanylglycine [extracellular space] <=> L-alanylglycine [periplasm]

28. L-alanylglycine transport via ABC system, periplasmatic (ALAGLYabcpp)
   L-alanylglycine [periplasm] + ATP [cytosol] + H2O [cytosol] => ADP [cytosol] + L-alanylglycine [cytosol] + H+ [cytosol] + phosphate [cytosol]

29. L-alanyl-L-histidine diffusion extracellular to periplasm (ALAHIStex)
   L-alanyl-L-histidine [extracellular space] <=> L-alanyl-L-histidine [periplasm]

30. L-alanyl-L-histidine transport via ABC system, periplasmatic (ALAHISabcpp)
   L-alanyl-L-histidine [periplasm] + ATP [cytosol] + H2O [cytosol] => ADP [cytosol] + L-alanyl-L-histidine [cytosol] + H+ [cytosol] + phosphate [cytosol]

31. L-alanyl-L-leucine diffusion extracellular to periplasm (ALALEUtex)
   L-alanyl-L-leucine [extracellular space] <=> L-alanyl-L-leucine [periplasm]

32. L-alanyl-L-leucine transport via ABC system, periplasmatic (ALALEUabcpp)
   L-alanyl-L-leucine [periplasm] + ATP [cytosol] + H2O [cytosol] => ADP [cytosol] + L-alanyl-L-leucine [cytosol] + H+ [cytosol] + phosphate [cytosol]

33. L-alanyl-L-threonine diffusion extracellular to periplasm (ALATHRtex)
   L-alanyl-L-threonine [extracellular space] <=> L-alanyl-L-threonine [periplasm]

34. L-alanyl-L-threonine transport via ABC system, periplasmatic (ALATHRabcpp)
   L-alanyl-L-threonine [periplasm] + ATP [cytosol] + H2O [cytosol] => ADP [cytosol] + L-alanyl-L-threonine [cytosol] + H+ [cytosol] + phosphate [cytosol]

35. D-Arabinose diffusion extracellular to periplasm (ARAB_Dtex)
   D-Arabinose [extracellular space] <=> D-Arabinose [periplasm]

36. D-Arabinose transport via proton symport, periplasmatic (ARABDt2pp)
   D-Arabinose [periplasm] + H+ [periplasm] <=> D-Arabinose [cytosol] + H+ [cytosol]

37. L-asparagine diffusion extracellular to periplasm (ASN_Ltex)
   L-asparagine [extracellular space] <=> L-asparagine [periplasm]

38. L-asparagine reversible transport via proton symport, periplasmatic (ASNt2rpp)
   L-asparagine [periplasm] + H+ [periplasm] <=> L-asparagine [cytosol] + H+ [cytosol]

39. L-aspartate diffusion extracellular to periplasm (ASP_Ltex)
   L-aspartate [extracellular space] <=> L-aspartate [periplasm]

40. L-aspartate transport via ABC system, periplasmatic (ASPabcpp), EC 3.6.3.21
   L-aspartate [periplasm] + ATP [cytosol] + H2O [cytosol] => ADP [cytosol] + L-aspartate [cytosol] + H+ [cytosol] + phosphate [cytosol]

41. L-aspartate reversible transport via proton symport, periplasmatic (ASPt2rpp)
   L-aspartate [periplasm] + H+ [periplasm] <=> L-aspartate [cytosol] + H+ [cytosol]

42. butyrate diffusion extracellular to periplasm (BUTtex)
   Butyrate [extracellular space] <=> Butyrate [periplasm]

43. Butyrate transport via proton symport, periplasmatic (BUTt2pp)
   Butyrate [periplasm] + H+ [periplasm] => Butyrate [cytosol] + H+ [cytosol]

44. calcium(2+) diffusion extracellular to periplasm (CA2tex), EC 3.6.3.8
   calcium(2+) [extracellular space] <=> calcium(2+) [periplasm]

45. Calcium transport via proton antiport, irreversible, periplasmatic (CAt4ipp)
   calcium(2+) [periplasm] + H+ [cytosol] => calcium(2+) [cytosol] + H+ [periplasm]

46. Cob(I)alamin diffusion extracellular to periplasm (CBL1tex)
   Cob(I)alamin [extracellular space] <=> Cob(I)alamin [periplasm]

47. Cob(1)alamin transport via ABC system, periplasmatic (CBL1abcpp), EC 3.6.3.33
   ATP [cytosol] + Cob(I)alamin [periplasm] + H2O [cytosol] => ADP [cytosol] + Cob(I)alamin [cytosol] + H+ [cytosol] + phosphate [cytosol]

48. Cob(II)alamin diffusion extracellular to periplasm (CBL2tex)
   Cob(II)alamin [extracellular space] <=> Cob(II)alamin [periplasm]

49. Cob(II)alamin transport via ABC system, periplasmatic (CBL2abcpp)
   ATP [cytosol] + Cob(II)alamin [periplasm] + H2O [cytosol] => ADP [cytosol] + Cob(II)alamin [cytosol] + H+ [cytosol] + phosphate [cytosol]

50. cadmium transport out via ABC system, periplasmatic (CD2abc1pp)
   ATP [cytosol] + Cadmium [cytosol] + H2O [cytosol] => ADP [cytosol] + Cadmium [periplasm] + H+ [cytosol] + phosphate [cytosol]

51. cadmium transport out via antiport, reversible, periplasmatic (CD2t6rpp)
   Cadmium [cytosol] + H+ [periplasm] + potassium [periplasm] <=> Cadmium [periplasm] + H+ [cytosol] + potassium [cytosol]

52. Cadmium diffusion extracellular to periplasm (CD2tex)
   Cadmium [extracellular space] <=> Cadmium [periplasm]

53. potassium transport via uniport reversible (facilitated diffusion), periplasmatic (Kt1rpp)
   potassium [periplasm] <=> potassium [cytosol]

54. potassium proton antiporter irreversible, periplasmatic (Kt3pp)
   H+ [periplasm] + potassium [cytosol] => H+ [cytosol] + potassium [periplasm]

55. potassium diffusion extracellular to periplasm (Ktex)
   potassium [extracellular space] <=> potassium [periplasm]

56. ZN2t4, periplasmatic (ZN2t4pp)
   H+ [periplasm] + potassium [periplasm] + Zinc [cytosol] <=> H+ [cytosol] + potassium [cytosol] + Zinc [periplasm]

57. Zinc diffusion extracellular to periplasm (ZN2tex)
   Zinc [extracellular space] <=> Zinc [periplasm]

58. L-cysteinylglycine diffusion extracellular to periplasm (CGLYtex)
   L-cysteinylglycine [extracellular space] <=> L-cysteinylglycine [periplasm]

59. L-cysteinylglycine transport via ABC system, periplasmatic (CGLYabcpp)
   ATP [cytosol] + L-cysteinylglycine [periplasm] + H2O [cytosol] => ADP [cytosol] + L-cysteinylglycine [cytosol] + H+ [cytosol] + phosphate [cytosol]

60. Choline diffusion extracellular to periplasm (CHOLtex)
   Choline [extracellular space] <=> Choline [periplasm]

61. choline transport via proton symport, reversible, periplasmatic (CHLt2rpp)
   Choline [periplasm] + H+ [periplasm] <=> Choline [cytosol] + H+ [cytosol]

62. Citrate diffusion extracellular to periplasm (CITtex)
   Citrate [extracellular space] <=> Citrate [periplasm]

63. iron (III) dicitrate transport via ABC system, periplasmatic (FEDCabcpp)
   ATP [cytosol] + 2 Citrate [periplasm] + Fe3+ [periplasm] + H2O [cytosol] => ADP [cytosol] + 2 Citrate [cytosol] + Fe3+ [cytosol] + H+ [cytosol] + phosphate [cytosol]

64. Chloride diffusion extracellular to periplasm (CLtex)
   Chloride [extracellular space] <=> Chloride [periplasm]

65. Major Facilitator(MFS) TCDB:2.A.1.14.6, periplasmatic (r2137pp)
   Chloride [periplasm] <=> Chloride [cytosol]

66. carbon dioxide diffusion extracellular to periplasm (CO2tex)
   CO2 [extracellular space] <=> CO2 [periplasm]

67. CO2 Transporter via Diffusion, periplasmatic (CO2tpp)
   CO2 [periplasm] <=> CO2 [cytosol]

68. Co2+ diffusion extracellular to periplasm (COBALT2tex)
   Co2+ [extracellular space] <=> Co2+ [periplasm]

69. cobalt transport in/out via permease (no H+), periplasmatic (COBALTt5pp)
   Co2+ [cytosol] <=> Co2+ [periplasm]

70. Cu2+ diffusion extracellular to periplasm (CU2tex)
   Cu2+ [extracellular space] <=> Cu2+ [periplasm]

71. Copper transport via ABC system, periplasmatic (Cuabcpp)
   ATP [cytosol] + Cu2+ [periplasm] + H2O [cytosol] => ADP [cytosol] + Cu2+ [cytosol] + H+ [cytosol] + phosphate [cytosol]

72. Copper export via ATPase, periplasmatic (Cut1pp)
   ATP [cytosol] + Cu2+ [cytosol] + H2O [cytosol] => ADP [cytosol] + Cu2+ [periplasm] + H+ [cytosol] + phosphate [cytosol]

73. Cytidine diffusion extracellular to periplasm (CYTDtex)
   Cytidine [extracellular space] <=> Cytidine [periplasm]

74. Cytidine Transport in via Proton Symport, Reversible, periplasmatic (CYTDt2rpp)
   Cytidine [periplasm] + H+ [periplasm] <=> Cytidine [cytosol] + H+ [cytosol]

75. 2-deoxyadenosine diffusion extracellular to periplasm (DAD_2tex)
   2-deoxyadenosine [extracellular space] <=> 2-deoxyadenosine [periplasm]

76. deoxyadenosine transport in via proton symport reversible, periplasmatic (DADNt2rpp)
   2-deoxyadenosine [periplasm] + H+ [periplasm] <=> 2-deoxyadenosine [cytosol] + H+ [cytosol]

77. Deoxycytidine diffusion extracellular to periplasm (DCYTtex)
   Deoxycytidine [extracellular space] <=> Deoxycytidine [periplasm]

78. deoxycytidine transport in via proton symport reversible, periplasmatic (DCYTt2rpp)
   Deoxycytidine [periplasm] + H+ [periplasm] <=> Deoxycytidine [cytosol] + H+ [cytosol]

79. Deoxyguanosine diffusion extracellular to periplasm (DGSNtex)
   Deoxyguanosine [extracellular space] <=> Deoxyguanosine [periplasm]

80. deoxyguanosine transport in via proton symport, periplasmatic (DGSNt2pp)
   Deoxyguanosine [periplasm] + H+ [periplasm] => Deoxyguanosine [cytosol] + H+ [cytosol]

81. Deoxyinosine diffusion extracellular to periplasm (DINtex)
   Deoxyinosine [extracellular space] <=> Deoxyinosine [periplasm]

82. deoxyinosine transport in via proton symport, periplasmatic (DINSt2pp)
   Deoxyinosine [periplasm] + H+ [periplasm] => Deoxyinosine [cytosol] + H+ [cytosol]

83. Dopamine transport out via proton symport, periplasmatic (DOPAt2pp)
   Dopamine [cytosol] + H+ [cytosol] => Dopamine [periplasm] + H+ [periplasm]

84. Dopamine diffusion extracellular to periplasm (DOPAtex)
   Dopamine [extracellular space] <=> Dopamine [periplasm]

85. Deoxyuridine diffusion extracellular to periplasm (DURItex)
   Deoxyuridine [extracellular space] <=> Deoxyuridine [periplasm]

86. deoxyuridine transport in via proton symport, periplasmatic (DURIt2pp)
   Deoxyuridine [periplasm] + H+ [periplasm] => Deoxyuridine [cytosol] + H+ [cytosol]

87. Fe3+ diffusion extracellular to periplasm (FE3tex)
   Fe3+ [extracellular space] <=> Fe3+ [periplasm]

88. iron (III) transport via ABC system, periplasmatic (FE3abcpp), EC 3.6.3.30
   ATP [cytosol] + Fe3+ [periplasm] + H2O [cytosol] => ADP [cytosol] + Fe3+ [cytosol] + H+ [cytosol] + phosphate [cytosol]

89. Fumarate diffusion extracellular to periplasm (FUMtex)
   Fumarate [extracellular space] <=> Fumarate [periplasm]

90. fumarate reversible transport via symport, periplasmatic (FUMt2rpp)
   Fumarate [periplasm] + H+ [periplasm] <=> Fumarate [cytosol] + H+ [cytosol]

91. glycolaldehyde diffusion extracellular to periplasm (GCALDtex)
   glycolaldehyde [extracellular space] <=> glycolaldehyde [periplasm]

92. Glycoaldehydye reversible transport, periplasmatic (GCALDtpp)
   glycolaldehyde [periplasm] <=> glycolaldehyde [cytosol]

93. L-glutamate diffusion extracellular to periplasm (GLU_Ltex)
   L-glutamate [extracellular space] <=> L-glutamate [periplasm]

94. L-glutamate transport via ABC system, periplasmatic (GLUabcpp), EC 3.6.3.21
   ATP [cytosol] + L-glutamate [periplasm] + H2O [cytosol] => ADP [cytosol] + L-glutamate [cytosol] + H+ [cytosol] + phosphate [cytosol]

95. L-glutamate transport via proton symport, reversible, periplasmatic (GLUt2rpp)
   L-glutamate [periplasm] + H+ [periplasm] <=> L-glutamate [cytosol] + H+ [cytosol]

96. Major Facilitator (Mfs) Tcdb:2.A.18.6.3, periplasmatic (r1144pp)
   L-glutamate [periplasm] + Sodium [periplasm] => L-glutamate [cytosol] + Sodium [cytosol]

97. Glycyl-L-asparagine diffusion extracellular to periplasm (GLYASNtex)
   Glycyl-L-asparagine [extracellular space] <=> Glycyl-L-asparagine [periplasm]

98. Glycyl-L-asparagine transport via ABC system, periplasmatic (GLYASNabcpp)
   ATP [cytosol] + Glycyl-L-asparagine [periplasm] + H2O [cytosol] => ADP [cytosol] + Glycyl-L-asparagine [cytosol] + H+ [cytosol] + phosphate [cytosol]

99. Glycyl-L-aspartate diffusion extracellular to periplasm (GLYASPtex)
   Glycyl-L-aspartate [extracellular space] <=> Glycyl-L-aspartate [periplasm]

100. Glycyl-L-aspartate transport via ABC system, periplasmatic (GLYASPabcpp)
   ATP [cytosol] + Glycyl-L-aspartate [periplasm] + H2O [cytosol] => ADP [cytosol] + Glycyl-L-aspartate [cytosol] + H+ [cytosol] + phosphate [cytosol]

101. Gly-Cys diffusion extracellular to periplasm (GLYCYStex)
   Gly-Cys [extracellular space] <=> Gly-Cys [periplasm]

102. Gly-Cys ABC transporter, periplasmatic (GLYCYSabcpp)
   ATP [cytosol] + Gly-Cys [periplasm] + H2O [cytosol] => ADP [cytosol] + Gly-Cys [cytosol] + H+ [cytosol] + phosphate [cytosol]

103. Glycyl-L-glutamine diffusion extracellular to periplasm (GLYGLNtex)
   Glycyl-L-glutamine [extracellular space] <=> Glycyl-L-glutamine [periplasm]

104. Glycyl-L-glutamine transport via ABC system, periplasmatic (GLYGLNabcpp)
   ATP [cytosol] + Glycyl-L-glutamine [periplasm] + H2O [cytosol] => ADP [cytosol] + Glycyl-L-glutamine [cytosol] + H+ [cytosol] + phosphate [cytosol]

105. Glycyl-L-glutamate diffusion extracellular to periplasm (GLYGLUtex)
   Glycyl-L-glutamate [extracellular space] <=> Glycyl-L-glutamate [periplasm]

106. Glycyl-L-glutamate transport via ABC system, periplasmatic (GLYGLUabcpp)
   ATP [cytosol] + Glycyl-L-glutamate [periplasm] + H2O [cytosol] => ADP [cytosol] + Glycyl-L-glutamate [cytosol] + H+ [cytosol] + phosphate [cytosol]

107. Glycylleucine diffusion extracellular to periplasm (GLYLEUtex)
   Glycylleucine [extracellular space] <=> Glycylleucine [periplasm]

108. Transport of Glycylleucine by the Apical Pept1 Amino Acid Transporters, periplasmatic (GLYLEUPEPT1tcpp)
   Glycylleucine [periplasm] + H+ [periplasm] => Glycylleucine [cytosol] + H+ [cytosol]

109. Glycyl-L-methionine diffusion extracellular to periplasm (GLYMETtex)
   Glycyl-L-methionine [extracellular space] <=> Glycyl-L-methionine [periplasm]

110. Glycyl-L-methionine transport via ABC system, periplasmatic (GLYMETabcpp)
   ATP [cytosol] + Glycyl-L-methionine [periplasm] + H2O [cytosol] => ADP [cytosol] + Glycyl-L-methionine [cytosol] + H+ [cytosol] + phosphate [cytosol]

111. Glycylphenylalanine diffusion extracellular to periplasm (GLYPHEtex)
   Glycylphenylalanine [extracellular space] <=> Glycylphenylalanine [periplasm]

112. Glycyl-L-phenylalanine transport via ABC system, periplasmatic (GLYPHEabcpp)
   ATP [cytosol] + Glycylphenylalanine [periplasm] + H2O [cytosol] => ADP [cytosol] + Glycylphenylalanine [cytosol] + H+ [cytosol] + phosphate [cytosol]

113. Glycylproline diffusion extracellular to periplasm (GLYPROtex)
   Glycylproline [extracellular space] <=> Glycylproline [periplasm]

114. Glycyl-L-proline transport via ABC system, periplasmatic (GLYPROabcpp)
   ATP [cytosol] + Glycylproline [periplasm] + H2O [cytosol] => ADP [cytosol] + Glycylproline [cytosol] + H+ [cytosol] + phosphate [cytosol]

115. Glycyl-L-tyrosine diffusion extracellular to periplasm (GLYTYRtex)
   Glycyl-L-tyrosine [extracellular space] <=> Glycyl-L-tyrosine [periplasm]

116. Glycyl-L-tyrosine transport via ABC system, periplasmatic (GLYTYRabcpp)
   ATP [cytosol] + Glycyl-L-tyrosine [periplasm] + H2O [cytosol] => ADP [cytosol] + Glycyl-L-tyrosine [cytosol] + H+ [cytosol] + phosphate [cytosol]

117. Water diffusion extracellular to periplasm (H2Otex)
   H2O [extracellular space] <=> H2O [periplasm]

118. H2O Transport via Diffusion, periplasmatic (H2Otpp)
   H2O [periplasm] <=> H2O [cytosol]

119. Hexadecanoate (n-C16:0) diffusion extracellular to periplasm (HDCAtex)
   Hexadecanoate (n-C16:0) [extracellular space] <=> Hexadecanoate (n-C16:0) [periplasm]

120. Hexadecanoate transport via proton symport, periplasmatic (HDCAt2pp)
   H+ [periplasm] + Hexadecanoate (n-C16:0) [periplasm] => H+ [cytosol] + Hexadecanoate (n-C16:0) [cytosol]

121. Mercury (Hg+2) ABC transporter, periplasmatic (HG2abcpp)
   ATP [cytosol] + H2O [cytosol] + Hg2+ [cytosol] => ADP [cytosol] + H+ [cytosol] + Hg2+ [periplasm] + phosphate [cytosol]

122. Hg2+ diffusion extracellular to periplasm (HG2tex)
   Hg2+ [extracellular space] <=> Hg2+ [periplasm]

123. L-histidine diffusion extracellular to periplasm (HIS_Ltex)
   L-histidine [extracellular space] <=> L-histidine [periplasm]

124. L-histidine reversible transport via proton symport, periplasmatic (HISt2rpp)
   H+ [periplasm] + L-histidine [periplasm] <=> H+ [cytosol] + L-histidine [cytosol]

125. proton diffusion extracellular to periplasm (Htex)
   H+ [extracellular space] <=> H+ [periplasm]

126. L-isoleucine diffusion extracellular to periplasm (ILE_Ltex)
   L-isoleucine [extracellular space] <=> L-isoleucine [periplasm]

127. L-isoleucine reversible transport via proton symport, periplasmatic (ILEt2rpp)
   H+ [periplasm] + L-isoleucine [periplasm] <=> H+ [cytosol] + L-isoleucine [cytosol]

128. Inosine diffusion extracellular to periplasm (INStex)
   Inosine [extracellular space] <=> Inosine [periplasm]

129. Inosine Transport in via Proton Symport, Reversible, periplasmatic (INSt2pp)
   H+ [periplasm] + Inosine [periplasm] <=> H+ [cytosol] + Inosine [cytosol]

130. Isovalerate, 3-Methylbutanoate diffusion extracellular to periplasm (ISOVALtex)
   Isovalerate, 3-Methylbutanoate [extracellular space] <=> Isovalerate, 3-Methylbutanoate [periplasm]

131. Isovalerate transport via proton symport, periplasmatic (ISOVALt2rpp)
   H+ [periplasm] + Isovalerate, 3-Methylbutanoate [periplasm] <=> H+ [cytosol] + Isovalerate, 3-Methylbutanoate [cytosol]

132. L-leucine diffusion extracellular to periplasm (LEU_Ltex)
   L-leucine [extracellular space] <=> L-leucine [periplasm]

133. L-leucine reversible transport via proton symport, periplasmatic (LEUt2rpp)
   H+ [periplasm] + L-leucine [periplasm] <=> H+ [cytosol] + L-leucine [cytosol]

134. methanol diffusion extracellular to periplasm (MEOHtex)
   methanol [extracellular space] <=> methanol [periplasm]

135. Methanol Diffusion, periplasmatic (MEOHt2pp)
   methanol [periplasm] <=> methanol [cytosol]

136. L-methionyl-L-alanine diffusion extracellular to periplasm (METALAtex)
   L-methionyl-L-alanine [extracellular space] <=> L-methionyl-L-alanine [periplasm]

137. L-methionyl-L-alanine transport via ABC system, periplasmatic (METALAabcpp)
   ATP [cytosol] + H2O [cytosol] + L-methionyl-L-alanine [periplasm] => ADP [cytosol] + H+ [cytosol] + L-methionyl-L-alanine [cytosol] + phosphate [cytosol]

138. L-methionine-R-sulfoxide diffusion extracellular to periplasm (METSOX_R_Ltex)
   L-methionine-R-sulfoxide [extracellular space] <=> L-methionine-R-sulfoxide [periplasm]

139. L-methionine R-oxide transport via ABC system, periplasmatic (METSOX2abcpp)
   ATP [cytosol] + H2O [cytosol] + L-methionine-R-sulfoxide [periplasm] => ADP [cytosol] + H+ [cytosol] + L-methionine-R-sulfoxide [cytosol] + phosphate [cytosol]

140. L-Methionine Sulfoxide diffusion extracellular to periplasm (METSOX_S_Ltex)
   L-Methionine Sulfoxide [extracellular space] <=> L-Methionine Sulfoxide [periplasm]

141. L-methionine S-oxide transport via ABC system, periplasmatic (METSOX1abcpp)
   ATP [cytosol] + H2O [cytosol] + L-Methionine Sulfoxide [periplasm] => ADP [cytosol] + H+ [cytosol] + L-Methionine Sulfoxide [cytosol] + phosphate [cytosol]

142. D-Methionine diffusion extracellular to periplasm (MET_Dtex)
   D-Methionine [extracellular space] <=> D-Methionine [periplasm]

143. D-methionine transport via ABC system, periplasmatic (METDabcpp)
   ATP [cytosol] + H2O [cytosol] + D-Methionine [periplasm] => ADP [cytosol] + H+ [cytosol] + D-Methionine [cytosol] + phosphate [cytosol]

144. L-methionine diffusion extracellular to periplasm (MET_Ltex)
   L-methionine [extracellular space] <=> L-methionine [periplasm]

145. L-methionine transport via ABC system, periplasmatic (METabcpp)
   ATP [cytosol] + H2O [cytosol] + L-methionine [periplasm] => ADP [cytosol] + H+ [cytosol] + L-methionine [cytosol] + phosphate [cytosol]

146. magnesium diffusion extracellular to periplasm (MG2tex)
   magnesium [extracellular space] <=> magnesium [periplasm]

147. magnesium transport via ABC system, periplasmatic (MG2abcpp)
   ATP [cytosol] + H2O [cytosol] + magnesium [periplasm] => ADP [cytosol] + H+ [cytosol] + magnesium [cytosol] + phosphate [cytosol]

148. magnesium transport in/out via permease (no H+), periplasmatic (MGt5pp)
   magnesium [cytosol] <=> magnesium [periplasm]

149. Menaquinone Secretion/ Uptake (Menaquinone 8), periplasmatic (MK8tpp)
   Menaquinone 8 [cytosol] <=> Menaquinone 8 [periplasm]

150. Menaquinone 8 diffusion extracellular to periplasm (MQN8tex)
   Menaquinone 8 [extracellular space] <=> Menaquinone 8 [periplasm]

151. Mn2+ diffusion extracellular to periplasm (MN2tex)
   Mn2+ [extracellular space] <=> Mn2+ [periplasm]

152. manganese transport in via proton symport, periplasmatic (MNt2pp)
   H+ [periplasm] + Mn2+ [periplasm] => H+ [cytosol] + Mn2+ [cytosol]

153. Sodium diffusion extracellular to periplasm (NA1tex)
   Sodium [extracellular space] <=> Sodium [periplasm]

154. Nicotinic acid transport by proton symport reversible, periplasmatic (NACt2rpp)
   H+ [cytosol] + Nicotinate [cytosol] <=> H+ [periplasm] + Nicotinate [periplasm]

155. Nicotinate diffusion extracellular to periplasm (NACtex)
   Nicotinate [extracellular space] <=> Nicotinate [periplasm]

156. Sodium Proton Antiporter (H:Na Is 1:1), periplasmatic (NAt3_1pp)
   H+ [periplasm] + Sodium [cytosol] <=> H+ [cytosol] + Sodium [periplasm]

157. Transport of Ammonium ion, periplasmatic (NH4tbpp)
   Ammonium [periplasm] <=> Ammonium [cytosol]

158. Ammonium diffusion extracellular to periplasm (NH4tex)
   Ammonium [extracellular space] <=> Ammonium [periplasm]

159. Nitrate diffusion extracellular to periplasm (NO3tex)
   Nitrate [extracellular space] <=> Nitrate [periplasm]

160. O2 diffusion extracellular to periplasm (O2tex)
   O2 [extracellular space] <=> O2 [periplasm]

161. O2 Transport (Diffusion), periplasmatic (O2tpp)
   O2 [periplasm] <=> O2 [cytosol]

162. octadecanoate (n-C18:0) diffusion extracellular to periplasm (OCDCAtex)
   octadecanoate (n-C18:0) [extracellular space] <=> octadecanoate (n-C18:0) [periplasm]

163. Octadecanoate transport via proton symport, periplasmatic (OCDCAt2pp)
   H+ [periplasm] + octadecanoate (n-C18:0) [periplasm] => H+ [cytosol] + octadecanoate (n-C18:0) [cytosol]

164. Oxalate secretion by diffusion, periplasmatic (OXAtepp)
   oxalate(2-) [cytosol] => oxalate(2-) [periplasm]

165. oxalate(2-) diffusion extracellular to periplasm (OXAtex)
   oxalate(2-) [extracellular space] <=> oxalate(2-) [periplasm]

166. Lead diffusion extracellular to periplasm (PBtex)
   Lead [extracellular space] <=> Lead [periplasm]

167. Lead (Pb+2) ABC transporter, periplasmatic (PBtpp)
   ATP [cytosol] + H2O [cytosol] + Lead [cytosol] => ADP [cytosol] + H+ [cytosol] + Lead [periplasm] + phosphate [cytosol]

168. Protoheme diffusion extracellular to periplasm (PHEMEtex)
   Protoheme [extracellular space] <=> Protoheme [periplasm]

169. Heme transport via ABC system, periplasmatic (HEMEtipp)
   ATP [cytosol] + H2O [cytosol] + Protoheme [periplasm] => ADP [cytosol] + H+ [cytosol] + Protoheme [cytosol] + phosphate [cytosol]

170. L-phenylalanine diffusion extracellular to periplasm (PHE_Ltex)
   L-phenylalanine [extracellular space] <=> L-phenylalanine [periplasm]

171. phosphate transport via ABC system, periplasmatic (PIabcpp)
   ATP [cytosol] + H2O [cytosol] + phosphate [periplasm] => ADP [cytosol] + H+ [cytosol] + 2 phosphate [cytosol]

172. Transport of Orthophosphate, periplasmatic (PIt6bpp)
   H+ [periplasm] + phosphate [periplasm] <=> H+ [cytosol] + phosphate [cytosol]

173. hydrogenphosphate diffusion extracellular to periplasm (PItex)
   phosphate [extracellular space] <=> phosphate [periplasm]

174. propionate diffusion extracellular to periplasm (PPAtex)
   Propionate [extracellular space] <=> Propionate [periplasm]

175. propionate transport in via proton symport irreversible, periplasmatic (PPAt2ipp)
   H+ [periplasm] + Propionate [periplasm] => H+ [cytosol] + Propionate [cytosol]

176. Propionate transport via proton symport reversible, periplasmatic (PPAt2rpp)
   H+ [cytosol] + Propionate [cytosol] <=> H+ [periplasm] + Propionate [periplasm]

177. Diphosphate export via proton symport, periplasmatic (PPIt2epp)
   H+ [cytosol] + Diphosphate [cytosol] => H+ [periplasm] + Diphosphate [periplasm]

178. Diphosphate diffusion extracellular to periplasm (PPItex)
   Diphosphate [extracellular space] <=> Diphosphate [periplasm]

179. Phenylpropanoate diffusion extracellular to periplasm (PPPNtex)
   Phenylpropanoate [extracellular space] <=> Phenylpropanoate [periplasm]

180. L-proline diffusion extracellular to periplasm (PRO_Ltex)
   L-proline [extracellular space] <=> L-proline [periplasm]

181. L-Proline Reversible Transport via Proton Symport, periplasmatic (PROt2rpp)
   H+ [periplasm] + L-proline [periplasm] <=> H+ [cytosol] + L-proline [cytosol]

182. Pyridoxamine diffusion extracellular to periplasm (PYDAMtex)
   Pyridoxamine [extracellular space] <=> Pyridoxamine [periplasm]

183. Pyridoxamine transport via ECF transporter, periplasmatic (PYDAMabcpp)
   ATP [cytosol] + H2O [cytosol] + Pyridoxamine [periplasm] => ADP [cytosol] + H+ [cytosol] + phosphate [cytosol] + Pyridoxamine [cytosol]

184. Pyridoxine diffusion extracellular to periplasm (PYDXNtex)
   Pyridoxine [extracellular space] <=> Pyridoxine [periplasm]

185. Pyridoxine transport via ECF transporter, periplasmatic (PYDXNabcpp)
   ATP [cytosol] + H2O [cytosol] + Pyridoxine [periplasm] => ADP [cytosol] + H+ [cytosol] + phosphate [cytosol] + Pyridoxine [cytosol]

186. Pyridoxal diffusion extracellular to periplasm (PYDXtex)
   Pyridoxal [extracellular space] <=> Pyridoxal [periplasm]

187. Pyridoxal transport via ECF transporter, periplasmatic (PYDXabcpp)
   ATP [cytosol] + H2O [cytosol] + Pyridoxal [periplasm] => ADP [cytosol] + H+ [cytosol] + phosphate [cytosol] + Pyridoxal [cytosol]

188. pyruvate diffusion extracellular to periplasm (PYRtex)
   Pyruvate [extracellular space] <=> Pyruvate [periplasm]

189. Transport of Pyruvate Reversible via Proton Symport, periplasmatic (PYRt2rpp)
   H+ [periplasm] + Pyruvate [periplasm] <=> H+ [cytosol] + Pyruvate [cytosol]

190. R406 diffusion extracellular to periplasm (R406tex)
   R406 [extracellular space] <=> R406 [periplasm]

191. R788 (Fostamatinib) diffusion extracellular to periplasm (R788tex)
   R788 (Fostamatinib) [extracellular space] <=> R788 (Fostamatinib) [periplasm]

192. sulfate diffusion extracellular to periplasm (SO4tex)
   sulfate [extracellular space] <=> sulfate [periplasm]

193. sulfate transport in via proton symport, periplasmatic (SO4t2pp)
   H+ [periplasm] + sulfate [periplasm] <=> H+ [cytosol] + sulfate [cytosol]

194. Spermidine diffusion extracellular to periplasm (SPMDtex)
   Spermidine [extracellular space] <=> Spermidine [periplasm]

195. spermidine transport via ABC system, periplasmatic (SPMDabcpp), EC 3.6.3.31
   ATP [cytosol] + H2O [cytosol] + Spermidine [periplasm] => ADP [cytosol] + H+ [cytosol] + phosphate [cytosol] + Spermidine [cytosol]

196. Dopamine transport out via proton symport, periplasmatic (SRTNt2pp)
   H+ [cytosol] + Serotonin [cytosol] => H+ [periplasm] + Serotonin [periplasm]

197. serotonin(1+) diffusion extracellular to periplasm (SRTNtex)
   Serotonin [extracellular space] <=> Serotonin [periplasm]

198. Succinate diffusion extracellular to periplasm (SUCCtex)
   Succinate [extracellular space] <=> Succinate [periplasm]

199. succinate transport via proton symport, periplasmatic (SUCCt2rpp)
   H+ [periplasm] + Succinate [periplasm] <=> H+ [cytosol] + Succinate [cytosol]

200. Taurine diffusion extracellular to periplasm (TAURtex)
   Taurine [extracellular space] <=> Taurine [periplasm]

201. taurine transport via ABC system, periplasmatic (TAURabcpp), EC 3.6.3.36
   ATP [cytosol] + H2O [cytosol] + Taurine [periplasm] => ADP [cytosol] + H+ [cytosol] + phosphate [cytosol] + Taurine [cytosol]

202. L-threonine diffusion extracellular to periplasm (THR_Ltex)
   L-threonine [extracellular space] <=> L-threonine [periplasm]

203. L-threonine reversible transport via proton symport, periplasmatic (THRt2rpp)
   H+ [periplasm] + L-threonine [periplasm] <=> H+ [cytosol] + L-threonine [cytosol]

204. Thymidine diffusion extracellular to periplasm (THYMDtex)
   Thymidine [extracellular space] <=> Thymidine [periplasm]

205. Thymidine Transport in via Proton Symport Reversible, periplasmatic (THMDt2rpp)
   H+ [periplasm] + Thymidine [periplasm] <=> H+ [cytosol] + Thymidine [cytosol]

206. Tryptamine transport out via proton symport, periplasmatic (TRYPTAt2pp)
   H+ [cytosol] + Tryptamine [cytosol] => H+ [periplasm] + Tryptamine [periplasm]

207. Tryptamine diffusion extracellular to periplasm (TRYPTAtex)
   Tryptamine [extracellular space] <=> Tryptamine [periplasm]

208. tetradecanoate (n-C14:0) diffusion extracellular to periplasm (TTDCAtex)
   tetradecanoate (n-C14:0) [extracellular space] <=> tetradecanoate (n-C14:0) [periplasm]

209. Tetradecanoate transport via proton symport, periplasmatic (TTDCAt2pp)
   H+ [periplasm] + tetradecanoate (n-C14:0) [periplasm] => H+ [cytosol] + tetradecanoate (n-C14:0) [cytosol]

210. Uridine diffusion extracellular to periplasm (URItex)
   Uridine [extracellular space] <=> Uridine [periplasm]

211. Uridine Transport in via Proton Symport Reversible, periplasmatic (URIt2rpp)
   H+ [periplasm] + Uridine [periplasm] <=> H+ [cytosol] + Uridine [cytosol]